A KEGG organism pathway
Organism: Citrus sinensis (Valencia orange) (Eukaryotes > Plants > Eudicots > Rue family)
Derived from the reference map by orthology, which does not show that the pathway is active here.

## Reactions
* Long-chain aldehyde => Alkane. Long-chain aldehyde <=> Alkane + CO (R09466, EC 4.1.99.5). Catalysed by aldehyde decarbonylase: 102608894, 102609996, 102610181, 102610308.
* Long-chain acyl-CoA + Primary alcohol => Wax ester. Long-chain acyl-CoA + Long-chain alcohol <=> CoA + Wax ester (R13459, EC 2.3.1.75). Catalysed by long-chain-alcohol O-fatty-acyltransferase: 102630342.
* Hexadecanoic acid => 16-Hydroxypalmitate. Hexadecanoic acid + [Reduced NADPH---hemoprotein reductase] + Oxygen <=> 16-Hydroxypalmitate + [Oxidized NADPH---hemoprotein reductase] + H2O (R09451, EC 1.14.14.80, 1.14.-.-). Catalysed by fatty acid omega-hydroxylase: 102627840, 102631431, 127901167; long-chain fatty acid omega-monooxygenase: 102607941.
* Feruloyl-CoA + 16-Hydroxypalmitate => 16-Feruloyloxypalmitate. Feruloyl-CoA + 16-Hydroxypalmitate <=> CoA + 16-Feruloyloxypalmitate (R09106, EC 2.3.1.188). Catalysed by omega-hydroxypalmitate O-feruloyl transferase: 102619952, 102626861, 102627902.
* 16-Hydroxypalmitate <=> 16-Oxopalmitate (R09448, EC 1.1.-.-). Catalysed by fatty acid omega-hydroxy dehydrogenase: 102626131.
* 16-Hydroxypalmitate => 10,16-Dihydroxyhexadecanoic acid. 16-Hydroxypalmitate + NADPH + Oxygen + H+ <=> 10,16-Dihydroxyhexadecanoic acid + NADP+ + H2O (R09460, EC 1.14.-.-). Catalysed by cytochrome P450 family 77 subfamily A: 102608671, 102609630.
* (9Z)-Octadecenoic acid => 18-Hydroxyoleate. (9Z)-Octadecenoic acid + [Reduced NADPH---hemoprotein reductase] + Oxygen <=> 18-Hydroxyoleate + [Oxidized NADPH---hemoprotein reductase] + H2O (R09452, EC 1.14.14.80). Catalysed by long-chain fatty acid omega-monooxygenase: 102613603; long-chain fatty acid omega-monooxygenase: 102607941.
* 18-Hydroxyoleate <=> 18-Oxooleate (R09455, EC 1.1.-.-). Catalysed by fatty acid omega-hydroxy dehydrogenase: 102626131.
* 18-Hydroxyoleate => 9,10-Epoxy-18-hydroxystearate. 18-Hydroxyoleate + Lipid hydroperoxide <=> 9,10-Epoxy-18-hydroxystearate + Alcohol (R09463, EC 1.11.2.3). Catalysed by peroxygenase: 102607396, 102625577, 127899383.
* Docosanoic acid => 22-Hydroxydocosanoate. Docosanoic acid + NADPH + Oxygen + H+ <=> 22-Hydroxydocosanoate + NADP+ + H2O (R09454, EC 1.14.-.-). Catalysed by fatty acid omega-hydroxylase: 102607755.
* 22-Hydroxydocosanoate <=> 22-Oxodocosanoate (R09456, EC 1.1.-.-). Catalysed by fatty acid omega-hydroxy dehydrogenase: 102626131.
* (9Z)-Octadecenoic acid => 9,10-Epoxystearate. (9Z)-Octadecenoic acid + Lipid hydroperoxide <=> 9,10-Epoxystearate + Alcohol (R09462, EC 1.11.2.3). Catalysed by peroxygenase: 102607396, 102625577, 127899383.
* Long-chain acyl-CoA <=> Wax ester (R09474, EC 2.3.1.20). Catalysed by diacylglycerol/phytol O-acyltransferase: 102611338, 102612318, 102613124, 102621939.
* Long-chain acyl-CoA => Long-chain alcohol. Long-chain acyl-CoA + 2 NADPH + 2 H+ <=> Long-chain alcohol + 2 NADP+ + CoA (R10104, EC 1.2.1.84). Catalysed by alcohol-forming fatty acyl-CoA reductase: 102617900, 102619505, 102619862, 102627670, 102628980, 102629259, 102629857.

Name of this pathway: Cutin, suberine and wax biosynthesis - Citrus sinensis (Valencia orange)
KEGG pathway cit00073
Class: Metabolism > Lipid metabolism
